Corynebacterium belfantii PC1557

Carbohydrate-active enzymes of this genome, by CAZy family (locus or protein name [GenBank protein]).
Taxonomy ID: 2014537
Lineage: cellular organisms; Bacteria; Bacillati; Actinomycetota; Actinomycetes; Mycobacteriales; Corynebacteriaceae; Corynebacterium
Glycoside Hydrolases (GH) in 20 proteins; GlycosylTransferases (GT) in 28 proteins; Carbohydrate Esterases (CE) in 6 proteins; Carbohydrate-Binding Modules (CBM) in 3 proteins

GH3 (1): ABMV06_12200 [XGP80737.1]
GH13 (3): ABMV06_02865 [XGP82137.1]; ABMV06_02860 [XGP81425.1]; ABMV06_05660 [XGP81915.1]
GH18 (2): ABMV06_09130 (fragment) [XGP80243.1]; ABMV06_09125 (fragment) [XGP80242.1]
GH25 (1): ABMV06_12990 [XGP80859.1]
GH32 (1): ABMV06_05235 [XGP81839.1]
GH33 (2): ABMV06_01740 [XGP81249.1]; ABMV06_02915 [XGP81434.1]
GH76 (1): ABMV06_11530 [XGP82241.1]
GH77 (1): ABMV06_09340 (MalQ) [XGP80282.1]
GHnc (5): ABMV06_04310 [XGP81673.1]; ABMV06_04400 [XGP81691.1]; ABMV06_04665 [XGP81739.1]; ABMV06_11605 [XGP80641.1]; ABMV06_04870 [XGP81773.1]
GT2 (4): ABMV06_03635 [XGP82150.1]; ABMV06_12455 [XGP80773.1]; ABMV06_06770 [XGP82096.1]; ABMV06_00865 [XGP81096.1]
GT4 (8): ABMV06_02280 [XGP81342.1]; ABMV06_08775 [XGP80182.1]; ABMV06_09600 (fragment) [XGP80325.1]; ABMV06_05245 (GlgA) [XGP81841.1]; ABMV06_02085 (MshA) [XGP81307.1]; ABMV06_07490 [XGP79956.1]; ABMV06_09610 (fragment) [XGP80326.1]; ABMV06_12275 [XGP80746.1]
GT20 (1): ABMV06_10770 [XGP80513.1]
GT28 (1): ABMV06_08650 (MurG) [XGP80160.1]
GT35 (1): ABMV06_08415 [XGP80118.1]
GT39 (1): ABMV06_04635 [XGP82163.1]
GT51 (2): ABMV06_01545 [XGP81213.1]; ABMV06_12935 [XGP80848.1]
GT53 (1): ABMV06_00820 [XGP81087.1]
GT81 (1): ABMV06_05215 [XGP81835.1]
GT85 (1): ABMV06_00825 [XGP81088.1]
GT87 (3): ABMV06_12755 [XGP82256.1]; ABMV06_12430 [XGP80768.1]; ABMV06_11285 [XGP82237.1]
GT89 (1): ABMV06_12440 [XGP80770.1]
GT119 (2): ABMV06_00330 [XGP81008.1]; ABMV06_08655 (FtsW) [XGP80161.1]
GTnc (1): ABMV06_01420 [XGP81193.1]
CE1 (2): ABMV06_12435 [XGP80769.1]; ABMV06_12425 [XGP80767.1]
CE4 (1): ABMV06_01190 [XGP81156.1]
CE9 (1): ABMV06_02810 [XGP81415.1]
CE14 (2): ABMV06_04925 (McA) [XGP81783.1]; ABMV06_05135 (MshB) [XGP81820.1]
CBM48+GH13 (3): ABMV06_05655 (GlgB) [XGP81914.1]; ABMV06_04800 (PulA) [XGP81762.1]; ABMV06_08510 (GlgX) [XGP80135.1]